Protein modification > lipidation > glycophosphatidylinositol (GPI) anchor addition
Solanum lycopersicum, MapMan bin assignment (PLAZA 5.0)

Identifier: 18.3.4
Parent bin: Protein modification > lipidation
Child terms with annotated genes: Protein modification > lipidation > glycophosphatidylinositol (GPI) anchor addition > GPI pre-assembly (18); Protein modification > lipidation > glycophosphatidylinositol (GPI) anchor addition > GPI transamidase complex (5)

Protein modification > lipidation > glycophosphatidylinositol (GPI) anchor addition > GPI pre-assembly (18):
Solyc07g014610.4, LOC101253473, LOC101245572, LOC101244825, LOC101254228, LOC101246235, Solyc08g076550.3, LOC101246849, LOC101250557, Solyc03g117650.4, LOC101264849, LOC101265988, Solyc05g010730.3, LOC101255565, Solyc02g081610.3, LOC101252969, LOC101248350, Solyc07g006330.2

Protein modification > lipidation > glycophosphatidylinositol (GPI) anchor addition > GPI transamidase complex (5):
- LOC101244104 (phosphatidylinositol glycan anchor biosynthesis class U protein)
- LOC101249586 (uncharacterized LOC101249586)
- LOC101254419 (uncharacterized LOC101254419)
- Solyc02g067820.4
- Solyc09g059600.4
